Galactose metabolism - Sulfolobus sp. E11-6
KEGG pathway sulo00052
Organism: Sulfolobus sp. E11-6 (Prokaryotes > Archaea > Thermoproteota > Sulfolobus)
Genes are placed on KEGG's reference pathway by orthology. The organism may not use every step.
Class: Metabolism > Carbohydrate metabolism

## Galactose degradation, Leloir pathway, galactose => alpha-D-glucose-1P (module M00632, partly present)
1. D-Galactose <=> alpha-D-Galactose (R10619, EC 5.1.3.3). Catalysed by aldose 1-epimerase: GFS33_05500.
2. alpha-D-Galactose => alpha-D-Galactose 1-phosphate. Reaction R01092. No gene is listed for this step.
3. alpha-D-Galactose 1-phosphate + UDP-glucose <=> UDP-alpha-D-galactose + D-Glucose 1-phosphate. Reaction R00955. No gene is listed for this step.
4. UDP-alpha-D-galactose <=> UDP-glucose. UDP-glucose <=> UDP-alpha-D-galactose (R00291, EC 5.1.3.2). Catalysed by UDP-glucose 4-epimerase: GFS33_02630.

## Further reactions
D-Galactonate => 2-Dehydro-3-deoxy-D-galactonate. D-Galactonate <=> 2-Dehydro-3-deoxy-D-galactonate + H2O (R03033, EC 4.2.1.140). Catalysed by gluconate/galactonate dehydratase: GFS33_03585.
2-Dehydro-3-deoxy-D-galactonate => 2-Dehydro-3-deoxy-6-phospho-D-galactonate. ATP + 2-Dehydro-3-deoxy-D-galactonate <=> ADP + 2-Dehydro-3-deoxy-6-phospho-D-galactonate (R03387, EC 2.7.1.178). Catalysed by 2-dehydro-3-deoxyglucono/galactono-kinase: GFS33_03595.
2-Dehydro-3-deoxy-6-phospho-D-galactonate => D-Glyceraldehyde 3-phosphate. 2-Dehydro-3-deoxy-6-phospho-D-galactonate <=> Pyruvate + D-Glyceraldehyde 3-phosphate (R01064, EC 4.1.2.55). Catalysed by 2-dehydro-3-deoxy-phosphogluconate/2-dehydro-3-deoxy-6-phosphogalactonate aldolase: GFS33_03590.
D-Galactose => D-Galactono-1,5-lactone. D-Galactose + NADP+ <=> D-Galactono-1,5-lactone + NADPH + H+ (R01096, EC 1.1.1.359). Catalysed by aldose 1-dehydrogenase [NAD(P)+]: GFS33_03555, GFS33_04540.
D-Galactose => D-Galactono-1,5-lactone. D-Galactose + NAD+ <=> D-Galactono-1,5-lactone + NADH + H+ (R08544, EC 1.1.1.359). Catalysed by aldose 1-dehydrogenase [NAD(P)+]: GFS33_03555, GFS33_04540.
Lactose => alpha-D-Glucose + D-Galactose. Lactose + H2O <=> alpha-D-Glucose + D-Galactose (R01678, EC 3.2.1.23). Catalysed by beta-galactosidase: GFS33_09455.
Galactan => D-Galactose. Galactan + H2O <=> D-Galactose + Galactan (R01105, EC 3.2.1.23). Catalysed by beta-galactosidase: GFS33_09455.
D-Glucose 1-phosphate <=> alpha-D-Glucose 6-phosphate (R00959, EC 5.4.2.2). Catalysed by phosphomannomutase / phosphoglucomutase: glmM (GFS33_02395).
2-Dehydro-3-deoxy-D-galactonate => D-Glyceraldehyde. 2-Dehydro-3-deoxy-D-galactonate <=> Pyruvate + D-Glyceraldehyde (R10616, EC 4.1.2.55). Catalysed by 2-dehydro-3-deoxy-phosphogluconate/2-dehydro-3-deoxy-6-phosphogalactonate aldolase: GFS33_03590.

## Modules complete in this genome
Non-phosphorylative Entner-Doudoroff pathway, gluconate/galactonate => glycerate (M00309)
Semi-phosphorylative Entner-Doudoroff pathway, gluconate/galactonate => glycerate-3P (M00633)
